Organism: Anaplasma phagocytophilum HZ, genome GCF_000013125.1 (Alphaproteobacteria); 6 of 18 orthologous groups of one pathway present.

- FbaB, Fructose bisphosphate aldolase, class IA (COG1830; EC 4.1.2.13): APH_RS05085 (WP_021799145.1, 300 aa)
  beta-D-fructose 1,6-bisphosphate = D-glyceraldehyde 3-phosphate + dihydroxyacetone phosphate
- TpiA, Triosephosphate isomerase (COG0149; EC 5.3.1.1): APH_RS02610 (WP_020848928.1, 243 aa)
  D-glyceraldehyde 3-phosphate = dihydroxyacetone phosphate
- GapA, Glyceraldehyde-3-phosphate dehydrogenase (COG0057; EC 1.2.1.12): APH_RS05490 (WP_011451359.1, 335 aa)
  D-glyceraldehyde 3-phosphate + phosphate + NAD(+) = (2R)-3-phospho-glyceroyl phosphate + NADH + H(+)
- Pgk, 3-phosphoglycerate kinase (COG0126; EC 2.7.2.3): APH_RS05365 (WP_011451337.1, 384 aa)
  (2R)-3-phosphoglycerate + ATP = (2R)-3-phospho-glyceroyl phosphate + ADP
- GpmI, Phosphoglycerate mutase, BPG-independent (COG0696; EC 5.4.2.12): APH_RS01715 (WP_011450517.1, 496 aa)
  (2R)-2-phosphoglycerate = (2R)-3-phosphoglycerate
- Eno, Enolase (COG0148; EC 4.2.1.11): APH_RS02890 (WP_011450798.1, 429 aa)
  (2R)-2-phosphoglycerate = phosphoenolpyruvate + H2O
Not found in this genome: Glk (COG0837), Hxk (COG5026), Pgi (COG0166), OxdD (COG2140), PfkA (COG0205), RbsK (COG0524), Pfk2 (COG4809), Fba (COG0191), Fba1 (COG3588), GpmA (COG0588), ApgM (COG3635), PykF (COG0469)

Pathway or system: Glycolysis.
